Carbohydrate-active enzymes of one genome, by CAZy family (locus or protein name [GenBank protein]).
Glycoside Hydrolases (GH) in 7 proteins; GlycosylTransferases (GT) in 15 proteins; Carbohydrate Esterases (CE) in 1 proteins; Carbohydrate-Binding Modules (CBM) in 3 proteins

GH3 (1): P7C91_04295 (NagZ) [WFE08065.1]
GH23+CBM50+CBM50 (1): P7C91_06480 [WFE08468.1]
GH31 (1): P7C91_06035 [WFE08386.1]
GH102 (1): P7C91_01050 [WFE08892.1]
GH103 (1): P7C91_02590 [WFE09175.1]
GHnc (2): P7C91_04140 [WFE08035.1]; P7C91_03930 (MltG) [WFE07994.1]
GT1 (1): P7C91_02945 [WFE09241.1]
GT4 (3): P7C91_01925 [WFE09051.1]; P7C91_01905 [WFE09047.1]; P7C91_01885 [WFE09043.1]
GT9 (2): P7C91_04090 [WFE08025.1]; P7C91_00260 (WaaC) [WFE08737.1]
GT19 (1): P7C91_03870 (LpxB) [WFE07982.1]
GT28 (1): P7C91_06095 (MurG) [WFE08398.1]
GT30 (1): P7C91_00265 [WFE08738.1]
GT51 (1): P7C91_07075 [WFE08579.1]
GT104 (1): P7C91_02905 (EarP) [WFE09233.1]
GT119 (2): P7C91_00785 (RodA) [WFE08840.1]; P7C91_06100 (FtsW) [WFE08399.1]
GT121 (1): P7C91_05780 [WFE08342.1]
GTnc (1): P7C91_03485 [WFE09342.1]
CE11 (1): P7C91_06065 (LpxC) [WFE08392.1]
CBM50 (2): P7C91_01485 (LysM) [WFE08971.1]; P7C91_04545 [WFE08113.1]

The entry described above is Taylorella equigenitalis BA-3123-2019.